Organism: Daphnia pulex. Proteins placed by automatic annotation (unreviewed entries).

Sub-pathway: (S)-lactate from pyruvate
Step 1 of 1: L-lactate dehydrogenase (EC 1.1.1.27). Genes: Ldh (C0L8Z2), LDHA (DAPPUDRAFT_230172, E9FTK7), LDH-B (DAPPUDRAFT_61140, E9HCE3), ldhA (G1EM02), ldhB (G1EMB9), I1VAJ9, I1VAK1, I1VAK2, I1VAK3, I1VAK4, I1VAK5, I1VAK6
  (S)-lactate + NAD(+) = pyruvate + NADH + H(+) [RHEA:23444]

Pathway: pyruvate fermentation to lactate (fermentation) in Daphnia pulex.
